A KEGG organism pathway
Organism: Desulfosarcina sp. BuS5 (Prokaryotes > Bacteria > Thermodesulfobacteriota > Desulfosarcina)
The steps and any description are KEGG's general ones. This genome's genes are matched to them by orthology.

[Reaction sequence 1]
(1) Sulfate <=> Adenylyl sulfate. ATP + Sulfate <=> Diphosphate + Adenylyl sulfate (R00529, EC 2.7.7.4). Catalysed by sulfate adenylyltransferase: BuS5_02438.
(2) Adenylyl sulfate <=> Sulfite. AMP + Sulfite + FAD <=> Adenylyl sulfate + FADH2 (R08553, EC 1.8.99.2). Catalysed by adenylylsulfate reductase, subunit A: BuS5_02434; adenylylsulfate reductase, subunit B: BuS5_02433.
(3) Sulfite <=> Protein-trisulfide. Protein-trisulfide + NAD+ + 3 H2O <=> Protein dithiol + Sulfite + NADH + H+ (R00861, EC 1.8.1.22). Catalysed by dissimilatory sulfite reductase alpha subunit: BuS5_01157; dissimilatory sulfite reductase beta subunit: BuS5_01156.
(4) Protein-trisulfide <=> Hydrogen sulfide. Hydrogen sulfide + Protein dithiol + 2 p-Benzoquinone <=> Protein-trisulfide + 2 Hydroquinone (R13227, EC 1.8.5.10). Catalysed by [DsrC]-trisulfide reductase subunit K: BuS5_01862.

[Further reactions]
  Trithionate + HO- + NAD+ + 2 H2O <=> 3 HSO3- + NADH + H+ (R00295, EC 1.8.1.22). Catalysed by dissimilatory sulfite reductase alpha subunit: BuS5_01157; dissimilatory sulfite reductase beta subunit: BuS5_01156.

The pathway described above: Sulfur metabolism - Desulfosarcina sp. BuS5
KEGG pathway desb00920
Class: Metabolism > Energy metabolism
